A KEGG organism pathway
Organism: Allomicrovenator marinus (Prokaryotes > Bacteria > Deltaproteobacteria > Allomicrovenator)
The steps and any description are KEGG's general ones. This genome's genes are matched to them by orthology.

Reactions:
  1-Hydroxymethylnaphthalene => 1-Naphthaldehyde. 1-Hydroxymethylnaphthalene + NAD+ <=> 1-Naphthaldehyde + NADH + H+ (R06917, EC 1.1.1.1). Catalysed by S-(hydroxymethyl)glutathione dehydrogenase / alcohol dehydrogenase: FRD01_15905.
  (2-Naphthyl)methanol => 2-Naphthaldehyde. (2-Naphthyl)methanol + NAD+ <=> 2-Naphthaldehyde + NADH + H+ (R06927, EC 1.1.1.1). Catalysed by S-(hydroxymethyl)glutathione dehydrogenase / alcohol dehydrogenase: FRD01_15905.

Name of this pathway: Naphthalene degradation - Allomicrovenator marinus
KEGG pathway bbae00626
Class: Metabolism > Xenobiotics biodegradation and metabolism
